Protein modification > lipidation > glycophosphatidylinositol (GPI) anchor addition > GPI pre-assembly > N-acetylglucosaminyl-phosphatidylinositol de-N-acetylase (PIG-L)
Carica papaya, MapMan bin assignment (PLAZA 5.0)

Identifier: 18.3.4.1.2
Parent bin: Protein modification > lipidation > glycophosphatidylinositol (GPI) anchor addition > GPI pre-assembly

Genes assigned to this bin (2):
- Cpa.g.c32558.1
- Cpa.g.sc437.1
